Organism: Ovis aries

Ligands in cell-cell communication lists:
IL23A: listed by ConnectomeDB2025; inferred from the human pair; PMID 12023369, 29287995

Receptor: IL23R